Thiamine diphosphate biosynthesis in Neptunomonas antarctica

Class: Cofactor biosynthesis. Proteins placed by automatic annotation (unreviewed entries).

Sub-pathway: 4-methyl-5-(2-phosphoethyl)-thiazole from 5-(2-hydroxyethyl)-4-methylthiazole
Step 1 of 1: hydroxyethylthiazole kinase (EC 2.7.1.50). Genes: thiM (SAMN05421760_103106, A0A1N7L059)
  5-(2-hydroxyethyl)-4-methylthiazole + ATP = 4-methyl-5-(2-phosphooxyethyl)-thiazole + ADP + H(+) [RHEA:24212]

Sub-pathway: thiamine phosphate from 4-amino-2-methyl-5-diphosphomethylpyrimidine and 4-methyl-5-(2-phosphoethyl)-thiazole
Step 1 of 1: thiamine phosphate synthase (EC 2.5.1.3). Genes: thiE (SAMN05421760_11644, A0A1N7PLP3)
  4-methyl-5-(2-phosphooxyethyl)-thiazole + 4-amino-2-methyl-5-(diphosphooxymethyl)pyrimidine + H(+) = thiamine phosphate + diphosphate [RHEA:22328]
  2-[(2R,5Z)-2-carboxy-4-methylthiazol-5(2H)-ylidene]ethyl phosphate + 4-amino-2-methyl-5-(diphosphooxymethyl)pyrimidine + 2 H(+) = thiamine phosphate + CO2 + diphosphate [RHEA:47844]
  2-(2-carboxy-4-methylthiazol-5-yl)ethyl phosphate + 4-amino-2-methyl-5-(diphosphooxymethyl)pyrimidine + 2 H(+) = thiamine phosphate + CO2 + diphosphate [RHEA:47848]
Step 1 of 1: thiamine phosphate synthase (EC 2.5.1.3). Genes: thiE (SAMN05421760_103105, A0A1N7KZX9)
  4-methyl-5-(2-phosphooxyethyl)-thiazole + 4-amino-2-methyl-5-(diphosphooxymethyl)pyrimidine + H(+) = thiamine phosphate + diphosphate [RHEA:22328]
  2-(2-carboxy-4-methylthiazol-5-yl)ethyl phosphate + 4-amino-2-methyl-5-(diphosphooxymethyl)pyrimidine + 2 H(+) = thiamine phosphate + CO2 + diphosphate [RHEA:47848]
  2-[(2R,5Z)-2-carboxy-4-methylthiazol-5(2H)-ylidene]ethyl phosphate + 4-amino-2-methyl-5-(diphosphooxymethyl)pyrimidine + 2 H(+) = thiamine phosphate + CO2 + diphosphate [RHEA:47844]

Sub-pathway: thiamine diphosphate from thiamine phosphate
Step 1 of 1: thiamine-phosphate kinase (EC 2.7.4.16). Genes: thiL (SAMN05421760_101565, A0A1N7J3W8)
  thiamine phosphate + ATP = thiamine diphosphate + ADP [RHEA:15913]

Not placed at a step:
Member: tRNA uracil 4-sulfurtransferase (EC 2.8.1.4). Genes: thiI (SAMN05421760_101894, A0A1N7JBB4)
  [ThiI sulfur-carrier protein]-S-sulfanyl-L-cysteine + a uridine in tRNA + 2 reduced [2Fe-2S]-[ferredoxin] + ATP + H(+) = [ThiI sulfur-carrier protein]-L-cysteine + a 4-thiouridine in tRNA + 2 oxidized [2Fe-2S]-[ferredoxin] + AMP + diphosphate [RHEA:24176]
  [ThiS sulfur-carrier protein]-C-terminal Gly-Gly-AMP + S-sulfanyl-L-cysteinyl-[cysteine desulfurase] + AH2 = [ThiS sulfur-carrier protein]-C-terminal-Gly-aminoethanethioate + L-cysteinyl-[cysteine desulfurase] + A + AMP + 2 H(+) [RHEA:43340]
Member: phosphomethylpyrimidine synthase (EC 4.1.99.17). Genes: thiC (SAMN05421760_11738, A0A1N7PPH2)
  5-amino-1-(5-phospho-beta-D-ribosyl)imidazole + S-adenosyl-L-methionine = 4-amino-2-methyl-5-(phosphooxymethyl)pyrimidine + CO + 5'-deoxyadenosine + formate + L-methionine + 3 H(+) [RHEA:24840]
Member: thiazole synthase (EC 2.8.1.10). Genes: thiG (SAMN05421760_101348, A0A1N7IYS2)
  [ThiS sulfur-carrier protein]-C-terminal-Gly-aminoethanethioate + 2-iminoacetate + 1-deoxy-D-xylulose 5-phosphate = [ThiS sulfur-carrier protein]-C-terminal Gly-Gly + 2-[(2R,5Z)-2-carboxy-4-methylthiazol-5(2H)-ylidene]ethyl phosphate + 2 H2O + H(+) [RHEA:26297]
Member: aminopyrimidine aminohydrolase (EC 3.5.99.2). Genes: SAMN05421760_103107 (A0A1N7L0H5)
  4-amino-5-aminomethyl-2-methylpyrimidine + H2O = 4-amino-5-hydroxymethyl-2-methylpyrimidine + NH4(+) [RHEA:31799]
  thiamine + H2O = 5-(2-hydroxyethyl)-4-methylthiazole + 4-amino-5-hydroxymethyl-2-methylpyrimidine + H(+) [RHEA:17509]
Other members. Genes: SAMN05421760_103111 (A0A1N7L057), SAMN05421760_10629 (A0A1N7MG60), SAMN05421760_11737 (A0A1N7PP56)
